Organism: Rhizobium pisi. Proteins placed by automatic annotation (unreviewed entries).

Sub-pathway: (R)-lactate from methylglyoxal
Step 2 of 2: hydroxyacylglutathione hydrolase (EC 3.1.2.6). Genes: gloB (FHS26_004976, A0A7W5BQG0)
  an S-(2-hydroxyacyl)glutathione + H2O = a 2-hydroxy carboxylate + glutathione + H(+) [RHEA:21864]

Pathway: methylglyoxal degradation (secondary metabolite metabolism) in Rhizobium pisi.
